# Lipopolysaccharide biosynthesis - Rhododendron vialii
KEGG pathway rvl00540
Organism: Rhododendron vialii (Eukaryotes > Plants > Eudicots > Heath family)
Projected from a reference pathway through KEGG orthologs, so not all of it need apply to this organism.
Class: Metabolism > Glycan biosynthesis and metabolism

Lipopolysaccharide (LPS) is the major component of the outer membrane of Gram-negative bacteria consisting of three domains: a hydrophobic anchor called lipid A, a non-repeating core oligosaccharide (OS) and a repetitive glycan polymer called O-antigen or O-polysaccharide (O-PS). The enzymes for the biosynthesis of lipid A are well conserved among Gram-negative bacterial species. The core OS connecting lipid A with O-antigen is divided into inner and outer parts. Five core types, K-12 and R1-R4, are identified in Escherichia coli, with the common inner part composed of Kdo (ketodeoxyoctulosonic acid) and Hep (heptose) residues and the outer part made of various sugar residues. O-antigen is the most variable part used for serotyping of pathogenic Escherichia coli, where about 170 types are known. All three domains are involved in toxicity, pathogenicity, antimicrobial resistance and other activities.

## KDO2-lipid A biosynthesis, Raetz pathway, LpxL-LpxM type (module M00060, partly present)
1. UDP-N-acetyl-alpha-D-glucosamine => UDP-3-O-(3-hydroxytetradecanoyl)-N-acetylglucosamine. (3R)-3-Hydroxytetradecanoyl-[acyl-carrier protein] + UDP-N-acetyl-alpha-D-glucosamine <=> Acyl-carrier protein + UDP-3-O-(3-hydroxytetradecanoyl)-N-acetylglucosamine (R04567, EC 2.3.1.129). Catalysed by UDP-N-acetylglucosamine acyltransferase: 131326641.
2. UDP-3-O-(3-hydroxytetradecanoyl)-N-acetylglucosamine => UDP-3-O-(3-hydroxytetradecanoyl)-D-glucosamine. UDP-3-O-(3-hydroxytetradecanoyl)-N-acetylglucosamine + H2O <=> UDP-3-O-(3-hydroxytetradecanoyl)-D-glucosamine + Acetate (R04587, EC 3.5.1.108). Catalysed by UDP-3-O-[3-hydroxymyristoyl] N-acetylglucosamine deacetylase: 131300077.
3. UDP-3-O-(3-hydroxytetradecanoyl)-D-glucosamine => UDP-2,3-bis(3-hydroxytetradecanoyl)glucosamine. UDP-3-O-(3-hydroxytetradecanoyl)-D-glucosamine + (3R)-3-Hydroxytetradecanoyl-[acyl-carrier protein] <=> UDP-2,3-bis(3-hydroxytetradecanoyl)glucosamine + Acyl-carrier protein (R04550, EC 2.3.1.191). Catalysed by UDP-3-O-[3-hydroxymyristoyl] glucosamine N-acyltransferase: 131313234.
4. UDP-2,3-bis(3-hydroxytetradecanoyl)glucosamine => Lipid X. Reaction R04549. No gene is listed for this step.
5. UDP-2,3-bis(3-hydroxytetradecanoyl)glucosamine + Lipid X => Lipid A disaccharide. UDP-2,3-bis(3-hydroxytetradecanoyl)glucosamine + Lipid X <=> UDP + Lipid A disaccharide (R04606, EC 2.4.1.182). Catalysed by lipid-A-disaccharide synthase: 131322966, 131322977, 131323613.
6. Lipid A disaccharide => 2,3,2'3'-Tetrakis(3-hydroxytetradecanoyl)-D-glucosaminyl-1,6-beta-D-glucosamine 1,4'-bisphosphate. ATP + Lipid A disaccharide <=> ADP + 2,3,2'3'-Tetrakis(3-hydroxytetradecanoyl)-D-glucosaminyl-1,6-beta-D-glucosamine 1,4'-bisphosphate (R04657, EC 2.7.1.130). Catalysed by tetraacyldisaccharide 4'-kinase: 131330503.
7. 2,3,2'3'-Tetrakis(3-hydroxytetradecanoyl)-D-glucosaminyl-1,6-beta-D-glucosamine 1,4'-bisphosphate => 3-Deoxy-D-manno-octulosonyl-lipid IV(A). 2,3,2'3'-Tetrakis(3-hydroxytetradecanoyl)-D-glucosaminyl-1,6-beta-D-glucosamine 1,4'-bisphosphate + CMP-3-deoxy-D-manno-octulosonate <=> 3-Deoxy-D-manno-octulosonyl-lipid IV(A) + CMP (R04658, EC 2.4.99.12). Catalysed by 3-deoxy-D-manno-octulosonic-acid transferase: 131318410.
8. 3-Deoxy-D-manno-octulosonyl-lipid IV(A) => KDO2-lipid IVA. 3-Deoxy-D-manno-octulosonyl-lipid IV(A) + CMP-3-deoxy-D-manno-octulosonate <=> KDO2-lipid IVA + CMP (R05074, EC 2.4.99.13). Catalysed by 3-deoxy-D-manno-octulosonic-acid transferase: 131318410.
9. KDO2-lipid IVA => Lauroyl-KDO2-lipid IV(A). Reaction R05146. No gene is listed for this step.
10. Lauroyl-KDO2-lipid IV(A) => KDO2-lipid A. Reaction R05075. No gene is listed for this step.

## Further reactions
  3-Deoxy-D-manno-octulosonyl-lipid IV(A) + CMP-3-deoxy-D-manno-octulosonate <=> Di[3-deoxy-D-manno-octulosonyl]-lipid IV(A) + CMP (R06285, EC 2.4.99.13). Catalysed by 3-deoxy-D-manno-octulosonic-acid transferase: 131318410.
